Organism: Solanum tuberosum
Source: MapMan bin assignment (Mercator4 v7, UniTato)

Genes assigned to this bin (1):
- Soltu.DM.06G027470

MapMan bin: Protein biosynthesis > ribosome biogenesis > rRNA maturation > rRNA methylation > rRNA guanosine methyltransferase *(RID2/Bud23/WBSCR22)
Identifier: 17.1.1.10.3
Parent bin: Protein biosynthesis > ribosome biogenesis > rRNA maturation > rRNA methylation
